A KEGG organism pathway
Organism: Sulfitobacter albidus (Prokaryotes > Bacteria > Alphaproteobacteria > Sulfitobacter)
The steps and any description are KEGG's general ones. This genome's genes are matched to them by orthology.

Reactions:
  L-Selenocysteine => L-Alanine + Hydrogen selenide. L-Selenocysteine + Reduced acceptor <=> Hydrogen selenide + L-Alanine + Acceptor (R03599, EC 4.4.1.16). Catalysed by cysteine desulfurase / selenocysteine lyase: KDD17_07315.
  Selenate => Adenylyl selenate. ATP + Selenate <=> Diphosphate + Adenylyl selenate (R04929, EC 2.7.7.4). Catalysed by sulfate adenylyltransferase: KDD17_11105.
  L-Selenocysteine => L-Selenocystathionine. O-Phosphorylhomoserine + L-Selenocysteine <=> L-Selenocystathionine + Orthophosphate (R04944, EC 2.5.1.48). Catalysed by cystathionine gamma-synthase: KDD17_04665.
  L-Selenocystathionine => Selenohomocysteine. L-Selenocystathionine + H2O <=> Selenohomocysteine + Ammonia + Pyruvate (R04941, EC 4.4.1.13). Catalysed by cysteine-S-conjugate beta-lyase: KDD17_12570.
  Selenohomocysteine => L-Selenomethionine. Selenohomocysteine + 5-Methyltetrahydropteroyltri-L-glutamate <=> L-Selenomethionine + Tetrahydropteroyltri-L-glutamate (R09365, EC 2.1.1.13, 2.1.1.14). Catalysed by 5-methyltetrahydrofolate--homocysteine methyltransferase: bmt (KDD17_07165), KDD17_07240; 5-methyltetrahydropteroyltriglutamate--homocysteine methyltransferase: KDD17_10640.
  L-Selenomethionine => Selenomethionyl-tRNA(Met). ATP + L-Selenomethionine + tRNA(Met) <=> AMP + Diphosphate + Selenomethionyl-tRNA(Met) (R04773, EC 6.1.1.10). Catalysed by methionyl-tRNA synthetase: KDD17_09495.
  L-Selenocysteine => L-Selenocystathionine. O-Succinyl-L-homoserine + L-Selenocysteine <=> L-Selenocystathionine + Succinate (R04946, EC 2.5.1.48). Catalysed by cystathionine gamma-synthase: KDD17_04665.
  Selenite => Hydrogen selenide. Hydrogen selenide + 3 NADP+ + 3 H2O <=> Selenite + 3 NADPH + 5 H+ (R03596, EC 1.8.1.9). Catalysed by thioredoxin reductase (NADPH): KDD17_01865, trxB (KDD17_11090).
  Methylselenic acid => Methaneselenol. 2 NADPH + 2 H+ + Methylselenic acid <=> 2 NADP+ + 2 H2O + Methaneselenol (R09372, EC 1.8.1.9). Catalysed by thioredoxin reductase (NADPH): KDD17_01865, trxB.

The pathway described above: Selenocompound metabolism - Sulfitobacter albidus
KEGG pathway sual00450
Class: Metabolism > Metabolism of other amino acids
